One subsystem of AGORA2 Haemophilus aegyptius ATCC 11116, a genome-scale metabolic model of Haemophilus aegyptius ATCC 11116, version 2.01: 3 reactions and 6 genes.
Reactions are grouped by the subsystem they have in other AGORA2 strains.

- L-cysteinylglycine + H2O → L-cysteine + Glycine in the cytoplasm. Alanyl Aminopeptidase (Cys-Gly) (EC 3.4.11.1, 3.4.11.2, 3.4.11.23, 3.4.13.-, 3.4.13.18), encoded by HMPREF9095_RS04765 or HMPREF9095_RS04690 or HMPREF9095_RS01135 or HMPREF9095_RS07835 or HMPREF9095_RS06090.
- L-cysteinylglycine + L-glutamate → Reduced glutathione + H2O in the cytoplasm. Gamma-glutamyltransferase (EC 2.3.2.2), no gene assigned.
- 2 Reduced glutathione + NADP+ ⇌ Oxidized glutathione + H+ + NADPH in the cytoplasm. glutathione disulfide reductase (EC 1.8.1.7), encoded by HMPREF9095_RS01905.

Subsystem: Glutathione metabolism